Lipid metabolism > lipid droplet-associated activities > dehydrogenase (STEROLEOSIN/SLO/HSD)
Vaccinium macrocarpon, MapMan bin assignment (PLAZA 5.0)

Identifier: 5.9.4
Parent bin: Lipid metabolism > lipid droplet-associated activities

Genes assigned to this bin (3):
- vmacro19132
- vmacro19134
- vmacro22749
